One subsystem of EMBL GEMs Nocardiopsis dassonvillei subsp dassonvillei DSM 43111, a genome-scale metabolic model of Nocardiopsis dassonvillei subsp dassonvillei DSM 43111: 8 reactions and 6 genes.
The model file names no subsystems; reactions are grouped by the subsystem or pathway that their identifiers have in BiGG, VMH, KEGG or MetaCyc, so a group may be only a fragment of its pathway.

reaction | equation | compartment | EC | gene rule | PMID
4 hydroxyphenylacetate 3 monooxygenase FADH2 | FADH2 + O2 + 4-Hydroxyphenylacetate → FAD + H2O + 3-4-Dihydroxyphenylacetate | cytosol | 1.14.14.9 | thiD | -
3 4 dihydroxyphenylacetate 2 3 dioxygenase | O2 + 3-4-Dihydroxyphenylacetate → H+ + 2-Hydroxy-5-carboxymethylmuconate-Semialdehyde | cytosol | 1.13.11.15 | - | -
4 carboxy 2 hydroxymuconate 6 semialdehyde dehydrogenase | H2O + NAD+ + 2-Hydroxy-5-carboxymethylmuconate-Semialdehyde → 2 H+ + NADH + 5-Carboxymethyl-2-hydroxymuconate | cytosol | 1.2.1.60 | WP_013153387.1 | -
5 carboxymethyl 2 hydroxymuconate delta isomerase | 5-Carboxymethyl-2-hydroxymuconate → 5-Carboxy-2-oxohept-3-enedioate | cytosol | 5.3.3.10 | - | -
5 carboxy 2 oxohept 3 enedioate decarboxylation | H+ + 5-Carboxy-2-oxohept-3-enedioate → CO2 + 2-Hydroxyhepta-2-4-dienedioate | cytosol | - | ACSUPP_RS07050 | -
2hh24dd hydratase | H2O + 2-Hydroxyhepta-2-4-dienedioate → 4-Hydroxy-2-ketopimelate | cytosol | - | WP_013151094.1 | -
4h2kpi Lyase | 4-Hydroxy-2-ketopimelate → Pyruvate + Succinic semialdehyde | cytosol | 4.1.2.52 | WP_013154486.1 | -
4 hydroxyphenylacetate 3 monooxygenase nadh | H+ + NADH + O2 + 4-Hydroxyphenylacetate → H2O + NAD+ + 3-4-Dihydroxyphenylacetate | cytosol | 1.14.14.9 | thiD or ACSUPP_RS05910 | -

Genes: WP_013151094.1, WP_013154486.1, thiD, WP_013153387.1, ACSUPP_RS05910, ACSUPP_RS07050

Subsystem: 4 hydroxyphenylacetate catabolism